Wybutosine-tRNA(Phe) biosynthesis in Rhamnella rubrinervis

Class: tRNA modification. Proteins placed by automatic annotation (unreviewed entries).

Member: tRNA 4-demethylwyosine synthase (AdoMet-dependent) (EC 4.1.3.44). Genes: FNV43_RR11490 (A0A8K0H5M3)
  N(1)-methylguanosine(37) in tRNA(Phe) + pyruvate + S-adenosyl-L-methionine = 4-demethylwyosine(37) in tRNA(Phe) + 5'-deoxyadenosine + L-methionine + CO2 + H2O [RHEA:36347]
Member: tRNA(Phe) 7-[(3-amino-3-carboxypropyl)-4-demethylwyosine(37)-N(4)]-methyltransferase (EC 2.1.1.282); tRNA(Phe) (4-demethylwyosine(37)-C(7)) aminocarboxypropyltransferase (EC 2.5.1.114). Genes: FNV43_RR07816 (A0A8K0HG23)
  4-demethyl-7-[(3S)-3-amino-3-carboxypropyl]wyosine(37) in tRNA(Phe) + S-adenosyl-L-methionine = 7-[(3S)-3-amino-3-carboxypropyl]wyosine(37) in tRNA(Phe) + S-adenosyl-L-homocysteine + H(+) [RHEA:36635]
  4-demethylwyosine(37) in tRNA(Phe) + S-adenosyl-L-methionine = 4-demethyl-7-[(3S)-3-amino-3-carboxypropyl]wyosine(37) in tRNA(Phe) + S-methyl-5'-thioadenosine + H(+) [RHEA:36355]
